Organism: Mycobacterium heckeshornense. Proteins placed by automatic annotation (unreviewed entries).

Member: 2-phospho-L-lactate transferase (EC 2.7.8.28). Genes: cofD (MHEC_37530, A0A2G8B892)
  enolpyruvoyl-2-diphospho-5'-guanosine + 7,8-didemethyl-8-hydroxy-5-deazariboflavin = dehydro coenzyme F420-0 + GMP + H(+) [RHEA:27510]
Member: phosphoenolpyruvate guanylyltransferase (EC 2.7.7.105). Genes: cofC (MHEC_34510, A0A2G8BA91)
  phosphoenolpyruvate + GTP + H(+) = enolpyruvoyl-2-diphospho-5'-guanosine + diphosphate [RHEA:30519]
Member: coenzyme F420-1:gamma-L-glutamate ligase (EC 6.3.2.34); coenzyme F420-0:L-glutamate ligase (EC 6.3.2.31); dehydro coenzyme F420 reductase (EC 1.3.8.17). Genes: fbiB (MHEC_37540, A0A2G8B889)
  oxidized coenzyme F420-1 + GTP + L-glutamate = oxidized coenzyme F420-2 + GDP + phosphate + H(+) [RHEA:30523]
  oxidized coenzyme F420-0 + GTP + L-glutamate = oxidized coenzyme F420-1 + GDP + phosphate + H(+) [RHEA:30555]
  oxidized coenzyme F420-0 + FMN + H(+) = dehydro coenzyme F420-0 + FMNH2 [RHEA:60360]
  oxidized coenzyme F420-(gamma-L-Glu)(n) + GTP + L-glutamate = oxidized coenzyme F420-(gamma-L-Glu)(n+1) + GDP + phosphate + H(+) [RHEA:51236]

Pathway: coenzyme F420 biosynthesis (cofactor biosynthesis) in Mycobacterium heckeshornense.
